A KEGG organism pathway
Organism: Azospira inquinata (Prokaryotes > Bacteria > Betaproteobacteria > Azospira)
The steps and any description are KEGG's general ones. This genome's genes are matched to them by orthology.
Only part of this genome's gene assignments is listed here.

## Genes
- Azoinq_04895: dihydrofolate reductase [K00287; EC 1.5.1.3]
- metH (Azoinq_06740): methionine synthase [K00548; EC 2.1.1.13]
- Azoinq_04885: thymidylate synthase [K00560; EC 2.1.1.45]
- Azoinq_07120: thymidylate synthase [K00560; EC 2.1.1.45]
- Azoinq_04855: serine hydroxymethyltransferase [K00600; EC 2.1.2.1]
- Azoinq_07345: 5-formyltetrahydrofolate cyclo-ligase [K01934; EC 6.3.3.2]

Name of this pathway: Folate transport and metabolism - Azospira inquinata
KEGG pathway aiq04981
Class: Organismal Systems > Digestive system
